Organism: Devosia aurantiaca. Proteins placed by automatic annotation (unreviewed entries).

Sub-pathway: adenosylcobalamin from cob(II)yrinate a,c-diamide
Step 2 of 7: corrinoid adenosyltransferase (EC 2.5.1.17). Genes: G5575_00365 (A0A6M1STT2)
  2 cob(II)alamin + reduced [electron-transfer flavoprotein] + 2 ATP = 2 adenosylcob(III)alamin + 2 triphosphate + oxidized [electron-transfer flavoprotein] + 3 H(+) [RHEA:28671]
  2 cob(II)yrinate a,c diamide + reduced [electron-transfer flavoprotein] + 2 ATP = 2 adenosylcob(III)yrinate a,c-diamide + 2 triphosphate + oxidized [electron-transfer flavoprotein] + 3 H(+) [RHEA:11528]
Step 5 of 7: adenosylcobinamide-phosphate guanylyltransferase (EC 2.7.7.62); adenosylcobinamide kinase (EC 2.7.1.156). Genes: cobU (G5575_06735, A0A6M1SLH6)
  adenosylcob(III)inamide phosphate + GTP + H(+) = adenosylcob(III)inamide-GDP + diphosphate [RHEA:22712]
  adenosylcob(III)inamide + ATP = adenosylcob(III)inamide phosphate + ADP + H(+) [RHEA:15769]
  adenosylcob(III)inamide + GTP = adenosylcob(III)inamide phosphate + GDP + H(+) [RHEA:15765]
Step 7 of 7: adenosylcobinamide-GDP ribazoletransferase (EC 2.7.8.26). Genes: cobS (G5575_14635, A0A6M1T1K5)
  alpha-ribazole + adenosylcob(III)inamide-GDP = adenosylcob(III)alamin + GMP + H(+) [RHEA:16049]
  alpha-ribazole 5'-phosphate + adenosylcob(III)inamide-GDP = adenosylcob(III)alamin 5'-phosphate + GMP + H(+) [RHEA:23560]

Not placed at a step:
Other members. Genes: cbiE (G5575_14040, A0A6M1SFH7), G5575_06715 (A0A6M1SKQ5), cobM (G5575_14035, A0A6M1SN22), G5575_14045 (A0A6M1SNB2), cobD (G5575_06730, A0A6M1SQB3), G5575_14055 (A0A6M1T184)

Pathway: adenosylcobalamin biosynthesis (cofactor biosynthesis) in Devosia aurantiaca.
